Organism: Desulfosporosinus fructosivorans. Proteins placed by automatic annotation (unreviewed entries).

Sub-pathway: N(2)-acetyl-L-ornithine from L-glutamate
Step 1 of 4: amino-acid N-acetyltransferase (EC 2.3.1.1); glutamate N-acetyltransferase (EC 2.3.1.35). Genes: argJ (E4K67_22170, A0A4Z0QZF4)
  L-glutamate + acetyl-CoA = N-acetyl-L-glutamate + CoA + H(+) [RHEA:24292]
  N(2)-acetyl-L-ornithine + L-glutamate = N-acetyl-L-glutamate + L-ornithine [RHEA:15349]
Step 2 of 4: acetylglutamate kinase (EC 2.7.2.8). Genes: argB (E4K67_22165, A0A4Z0QZX5)
  N-acetyl-L-glutamate + ATP = N-acetyl-L-glutamyl 5-phosphate + ADP [RHEA:14629]
Step 3 of 4: N-acetyl-gamma-glutamyl-phosphate reductase (EC 1.2.1.38). Genes: argC (E4K67_22175, A0A4Z0QYF0)
  N-acetyl-L-glutamate 5-semialdehyde + phosphate + NADP(+) = N-acetyl-L-glutamyl 5-phosphate + NADPH + H(+) [RHEA:21588]
Step 4 of 4: acetylornithine transaminase (EC 2.6.1.11). Genes: argD (E4K67_22160, A0A4Z0R1G7)
  N(2)-acetyl-L-ornithine + 2-oxoglutarate = N-acetyl-L-glutamate 5-semialdehyde + L-glutamate [RHEA:18049]

Sub-pathway: carbamoyl phosphate from bicarbonate
Step 1 of 1: carbamoyl-phosphate synthase (glutamine-hydrolyzing) (EC 6.3.5.5). Genes: carA (E4K67_22155, A0A4Z0QZ76), carA (E4K67_03685, A0A4Z0RD09)
  hydrogencarbonate + L-glutamine + 2 ATP + H2O = carbamoyl phosphate + L-glutamate + 2 ADP + phosphate + 2 H(+) [RHEA:18633]
  L-glutamine + H2O = L-glutamate + NH4(+) [RHEA:15889]
Step 1 of 1: carbamoyl-phosphate synthase (glutamine-hydrolyzing) (EC 6.3.5.5); carbamoyl-phosphate synthase (ammonia) (EC 6.3.4.16). Genes: carB (E4K67_22150, A0A4Z0R1G1), carB (E4K67_03690, A0A4Z0RB87)
  hydrogencarbonate + L-glutamine + 2 ATP + H2O = carbamoyl phosphate + L-glutamate + 2 ADP + phosphate + 2 H(+) [RHEA:18633]
  hydrogencarbonate + NH4(+) + 2 ATP = carbamoyl phosphate + 2 ADP + phosphate + 2 H(+) [RHEA:18029]

Sub-pathway: L-arginine from L-ornithine and carbamoyl phosphate
Step 2 of 3: argininosuccinate synthase (EC 6.3.4.5). Genes: argG (E4K67_22130, A0A4Z0QZE4)
  L-citrulline + L-aspartate + ATP = 2-(N(omega)-L-arginino)succinate + AMP + diphosphate + H(+) [RHEA:10932]
Step 3 of 3: argininosuccinate lyase (EC 4.3.2.1). Genes: argH (E4K67_22125, A0A4Z0R0T6)
  2-(N(omega)-L-arginino)succinate = fumarate + L-arginine [RHEA:24020]

Not placed at a step:
Other members. Genes: argR (E4K67_13885, A0A4Z0R857)

Pathway: L-arginine biosynthesis (amino-acid biosynthesis) in Desulfosporosinus fructosivorans.
